Organism: Thryothorus ludovicianus. Proteins placed by automatic annotation (unreviewed entries).

Sub-pathway: AMP from adenine
Step 1 of 1: adenine phosphoribosyltransferase (EC 2.4.2.7). Genes: Aprt (THRLUD_R11469, A0A7K7YPP2)
  AMP + diphosphate = 5-phospho-alpha-D-ribose 1-diphosphate + adenine [RHEA:16609]

Sub-pathway: AMP from adenosine
Step 1 of 1: adenosine kinase (EC 2.7.1.20). Genes: Adk (THRLUD_R13839, A0A7K7YML6)
  adenosine + ATP = AMP + ADP + H(+) [RHEA:20824]

Pathway: AMP biosynthesis via salvage pathway (purine metabolism) in Thryothorus ludovicianus.
